Protein modification > targeting peptide maturation > endomembrane system > gamma secretase complex > component APH1
Lactuca sativa, MapMan bin assignment (PLAZA 5.0)

Identifier: 18.11.1.5.4
Parent bin: Protein modification > targeting peptide maturation > endomembrane system > gamma secretase complex

Genes assigned to this bin (1):
- Lsat_1_v5_gn_2_34721
